L-cysteine biosynthesis in Oryzias latipes

Class: Amino-acid biosynthesis. Proteins placed by automatic annotation (unreviewed entries).

Sub-pathway: L-cysteine from L-homocysteine and L-serine
Step 1 of 2: cystathionine beta-synthase (EC 4.2.1.22). Genes: LOC101158999 (H2LP08), LOC101171534 (H2LY70), ENSORLG00000023606.1 (A0A3B3IHH2)
  L-homocysteine + L-serine = L,L-cystathionine + H2O [RHEA:10112]
Step 2 of 2: cystathionine gamma-lyase (EC 4.4.1.1); homocysteine desulfhydrase (EC 4.4.1.2). Genes: cth (H2LUG7)
  L,L-cystathionine + H2O = 2-oxobutanoate + L-cysteine + NH4(+) [RHEA:14005]
  L-cysteine + H2O = hydrogen sulfide + pyruvate + NH4(+) + H(+) [RHEA:24931]
  L-homoserine = 2-oxobutanoate + NH4(+) [RHEA:24923]
  L-homocysteine + H2O = 2-oxobutanoate + hydrogen sulfide + NH4(+) + H(+) [RHEA:14501]
  L-selenocystathionine + H2O = L-selenocysteine + 2-oxobutanoate + NH4(+) [RHEA:31151]
